# Pantothenate and CoA biosynthesis - Nonomuraea fuscirosea
KEGG pathway nfs00770
Organism: Nonomuraea fuscirosea (Prokaryotes > Bacteria > Actinomycetota > Nonomuraea)
Genes are placed on KEGG's reference pathway by orthology. The organism may not use every step.
Class: Metabolism > Metabolism of cofactors and vitamins

Coenzyme A biosynthesis, pantothenate => CoA (module M00120, complete in this genome):
Step 1: Pantothenate => D-4'-Phosphopantothenate. ATP + Pantothenate <=> ADP + D-4'-Phosphopantothenate (R03018, EC 2.7.1.33). Catalysed by type I pantothenate kinase: coaA (OIE67_42045); type III pantothenate kinase: OIE67_46045.
Step 2: D-4'-Phosphopantothenate => (R)-4'-Phosphopantothenoyl-L-cysteine. CTP + D-4'-Phosphopantothenate + L-Cysteine <=> CMP + Diphosphate + (R)-4'-Phosphopantothenoyl-L-cysteine (R04231, EC 6.3.2.5). Catalysed by phosphopantothenoylcysteine decarboxylase / phosphopantothenate---cysteine ligase: coaBC (OIE67_28430).
Step 3: (R)-4'-Phosphopantothenoyl-L-cysteine => Pantetheine 4'-phosphate. (R)-4'-Phosphopantothenoyl-L-cysteine <=> Pantetheine 4'-phosphate + CO2 (R03269, EC 4.1.1.36). Catalysed by phosphopantothenoylcysteine decarboxylase / phosphopantothenate---cysteine ligase: coaBC.
Step 4: Pantetheine 4'-phosphate <=> Dephospho-CoA. ATP + Pantetheine 4'-phosphate <=> Diphosphate + Dephospho-CoA (R03035, EC 2.7.7.3). Catalysed by pantetheine-phosphate adenylyltransferase: coaD (OIE67_01390).
Step 5: Dephospho-CoA => CoA. ATP + Dephospho-CoA <=> ADP + CoA (R00130, EC 2.7.1.24). Catalysed by dephospho-CoA kinase: coaE (OIE67_27690).

Pantothenate biosynthesis, valine/L-aspartate => pantothenate (module M00119, partly present):
Step 1: L-Valine <=> 3-Methyl-2-oxobutanoic acid. L-Valine + 2-Oxoglutarate <=> 3-Methyl-2-oxobutanoic acid + L-Glutamate (R01214, EC 2.6.1.42). Catalysed by branched-chain amino acid aminotransferase: OIE67_01165, OIE67_11230.
Step 2: 3-Methyl-2-oxobutanoic acid => 2-Dehydropantoate. 5,10-Methylenetetrahydrofolate + 3-Methyl-2-oxobutanoic acid + H2O <=> Tetrahydrofolate + 2-Dehydropantoate (R01226, EC 2.1.2.11). Catalysed by 3-methyl-2-oxobutanoate hydroxymethyltransferase: panB (OIE67_29440).
Step 3: 2-Dehydropantoate <=> (R)-Pantoate. (R)-Pantoate + NADP+ <=> 2-Dehydropantoate + NADPH + H+ (R02472, EC 1.1.1.169). Catalysed by 2-dehydropantoate 2-reductase: OIE67_34505, OIE67_49130, OIE67_52775.
Step 4: New starting compound: L-Aspartate => beta-Alanine. Reaction R00489. No gene is listed for this step.
Step 5: (R)-Pantoate + beta-Alanine => Pantothenate. ATP + (R)-Pantoate + beta-Alanine <=> AMP + Diphosphate + Pantothenate (R02473, EC 6.3.2.1). Catalysed by pantoate--beta-alanine ligase: panC (OIE67_46055).

Further reactions:
  3-Aminopropanal => beta-Alanine. 3-Aminopropanal + NAD+ + H2O <=> beta-Alanine + NADH + H+ (R00904, EC 1.2.1.3). Catalysed by aldehyde dehydrogenase (NAD+): OIE67_01535, OIE67_04545, OIE67_05400, OIE67_17745, OIE67_20795, OIE67_43795, OIE67_51195.
  CoA + Apo-[acyl-carrier protein] => Acyl-carrier protein + Adenosine 3',5'-bisphosphate. CoA + Apo-[acyl-carrier protein] <=> Adenosine 3',5'-bisphosphate + Acyl-carrier protein (R01625, EC 2.7.8.7, 2.7.8.-). Catalysed by holo-[acyl-carrier protein] synthase: acpS (OIE67_09785), OIE67_42035; 4'-phosphopantetheinyl transferase: OIE67_27450.
  Pyruvate => (S)-2-Acetolactate. (S)-2-Acetolactate + CO2 <=> 2 Pyruvate (R00226, EC 2.2.1.6). Catalysed by acetolactate synthase I/II/III large subunit: OIE67_01005, OIE67_15215, OIE67_20985; acetolactate synthase I/III small subunit: ilvN (OIE67_01010).
  (S)-2-Acetolactate => (R)-2,3-Dihydroxy-3-methylbutanoate. (R)-2,3-Dihydroxy-3-methylbutanoate + NADP+ <=> (S)-2-Acetolactate + NADPH + H+ (R04439, EC 1.1.1.86). Catalysed by ketol-acid reductoisomerase: ilvC (OIE67_01015), ilvC (OIE67_30210).
  (R)-2,3-Dihydroxy-3-methylbutanoate => 3-Methyl-2-oxobutanoic acid. (R)-2,3-Dihydroxy-3-methylbutanoate <=> 3-Methyl-2-oxobutanoic acid + H2O (R04441, EC 4.2.1.9). Catalysed by dihydroxy-acid dehydratase: OIE67_02600, ilvD (OIE67_05350).
  3-Ureidopropionate => beta-Alanine. 3-Ureidopropionate + H2O <=> beta-Alanine + CO2 + Ammonia (R00905, EC 3.5.1.6). Catalysed by beta-ureidopropionase / N-carbamoyl-L-amino-acid hydrolase: OIE67_37350.
  Pantetheine => Pantetheine 4'-phosphate. ATP + Pantetheine <=> ADP + Pantetheine 4'-phosphate (R02971, EC 2.7.1.33). Catalysed by type I pantothenate kinase: coaA; type III pantothenate kinase: OIE67_46045.
  N-((R)-Pantothenoyl)-L-cysteine => (R)-4'-Phosphopantothenoyl-L-cysteine. ATP + N-((R)-Pantothenoyl)-L-cysteine <=> ADP + (R)-4'-Phosphopantothenoyl-L-cysteine (R04391, EC 2.7.1.33). Catalysed by type I pantothenate kinase: coaA; type III pantothenate kinase: OIE67_46045.

Modules complete in this genome:
  Valine/isoleucine biosynthesis, pyruvate => valine / 2-oxobutanoate => isoleucine (M00019)
  Coenzyme A biosynthesis, pantothenate => CoA (M00120)
